Organism: Vescimonas fastidiosa. Proteins placed by automatic annotation (unreviewed entries).

Other members. Genes: argR (MM35RIKEN_06090, A0A810PWF0)

Pathway: L-arginine biosynthesis (amino-acid biosynthesis) in Vescimonas fastidiosa.
